Biotin biosynthesis in Fusarium denticulatum

Class: Cofactor biosynthesis. Proteins placed by automatic annotation (unreviewed entries).

Other members. Genes: FDENT_4621 (A0A8H5UJE6)
